Gut microbiome atlas model msp_0465: One carbon pool by folate
Organism: unclassified Opitutae (metagenomic species pangenome msp_0465)
14 reactions.
The model file names no subsystems; reactions are grouped by the subsystem or pathway that their identifiers have in BiGG, VMH, KEGG or MetaCyc, so a group may be only a fragment of its pathway.

- NADH + H+ + Dihydrofolate => NAD + Tetrahydrofolate in the cytosol. 5,6,7,8-Tetrahydrofolate:NAD+ oxidoreductase (EC 1.5.1.3), no gene assigned.
- ATP + Formate + Tetrahydrofolate => ADP + Phosphate + 10-Formyltetrahydrofolate in the cytosol. Formate:tetrahydrofolate ligase (ADP-forming) (EC 3.5.4.9, 6.3.4.3), no gene assigned.
- H2O + 5-10-Methenyltetrahydrofolate <=> H+ + 10-Formyltetrahydrofolate in the cytosol. 5,10-Methenyltetrahydrofolate 5-hydrolase(decyclizing) (EC 3.5.4.9, 6.3.4.3), no gene assigned.
- 10-Formyltetrahydrofolate + L-Methionyl-tRNA => H+ + Tetrahydrofolate + N-Formylmethionyl-tRNA in the cytosol. 10-Formyltetrahydrofolate:L-methionyl-tRNA N-formyltransferase (EC 2.1.2.9), no gene assigned.
- 2 NADP + Tetrahydrofolate => 2 NADPH + 2 H+ + Folate in the cytosol. dihydrofolate reductase (EC 1.5.1.3), no gene assigned.
- 2 NAD + Tetrahydrofolate <=> 2 NADH + 2 H+ + Folate in the cytosol. 5,6,7,8-Tetrahydrofolate:NAD+ oxidoreductase (EC 1.5.1.3), no gene assigned.
- NADPH + H+ + Dihydrofolate => NADP + Tetrahydrofolate in the cytosol. 5,6,7,8-Tetrahydrofolate:NADP+ oxidoreductase (EC 1.5.1.3), no gene assigned.
- NADP + 5-10-Methylenetetrahydrofolate <=> NADPH + 5-10-Methenyltetrahydrofolate in the cytosol. 5,10-methylenetetrahydrofolate:NADP+ oxidoreductase (EC 1.5.1.5), no gene assigned.
- H2O + 5-10-Methenyltetrahydrofolate <=> H+ + 5-Formyltetrahydrofolate in the cytosol. S-Aminomethyldihydrolipoylprotein:(6S)-tetrahydrofolate (EC 2.1.2.10), no gene assigned.
- H2O + 5-10-Methenyltetrahydrofolate + GAR => 2 H+ + Tetrahydrofolate + N-Formyl-GAR in the cytosol. rxn03005 (EC 2.1.2.2), no gene assigned.
- NADPH + H+ + 5-10-Methylenetetrahydrofolate => NADP + 5-Methyltetrahydrofolate in the cytosol. 5-methyltetrahydrofolate:NADP+ oxidoreductase (EC 1.5.1.20, 1.7.99.5), no gene assigned.
- NAD + Dihydrofolate => NADH + H+ + Folate in the cytosol. Dihydrofolate:NAD+ oxidoreductase (EC 1.5.1.3), no gene assigned.
- NADP + Dihydrofolate => NADPH + H+ + Folate in the cytosol. Dihydrofolate:NADP+ oxidoreductase (EC 1.5.1.3), no gene assigned.
- NADH + H+ + 5-10-Methylenetetrahydrofolate => NAD + 5-Methyltetrahydrofolate in the cytosol. 5-methyltetrahydrofolate:NAD+ oxidoreductase (EC 1.5.1.20), no gene assigned.